Organism: Mus musculus (translated from human by orthology)
Evidence: text mining, prediction, high-throughput screens or automatic expansion of pathway diagrams; not curated as such by hand

Text-mined or predicted regulation:
- Transcription factors without a cited paper, each regulates transcription of [this gene product]: Ctcf, Hnf4a, Stat1, Tfap2c [PAZAR, DoRothEA confidence D]; Etv1, Klf9, Zbtb11 [ReMap, DoRothEA confidence D]; Zbtb7a [ENCODE-proximal]

Target: Chpf
Identifier: Q6IQX7
Protein name: Chondroitin-polymerizing factor, non-catalytic subunit